Pathway: Porphyrin metabolism - Rossellomorea marisflavi
KEGG pathway rmf00860
Organism: Rossellomorea marisflavi (Prokaryotes > Bacteria > Bacilli > Rossellomorea)
The steps and any description are KEGG's general ones. This genome's genes are matched to them by orthology.
Class: Metabolism > Metabolism of cofactors and vitamins

Porphyrins are a group of chemical compounds with the backbone ring structure consisting of four linked pyrrole units. Metal complexes of porphyrins, as well as those of corrinoids with the one-carbon shorter ring structure, play important biological roles. They include iron-containing heme, magnesium-containing chlorophyll, nickel-containing coenzyme F430 and cobalt-containing cobamide (such as vitamin B12 coenzyme) as shown in this map.

Heme biosynthesis, plants and bacteria, glutamate => heme (module M00121, partly present):
Step 1: L-Glutamate => L-Glutamyl-tRNA(Glu). Reaction R05578. No gene is listed for this step.
Step 2: L-Glutamyl-tRNA(Glu) => (S)-4-Amino-5-oxopentanoate. Reaction R04109. No gene is listed for this step.
Step 3: (S)-4-Amino-5-oxopentanoate => 5-Aminolevulinate. 5-Aminolevulinate <=> (S)-4-Amino-5-oxopentanoate (R02272, EC 5.4.3.8). Catalysed by glutamate-1-semialdehyde 2,1-aminomutase: D5E69_07470, hemL (D5E69_15875).
Step 4: 5-Aminolevulinate => Porphobilinogen. 2 5-Aminolevulinate <=> Porphobilinogen + 2 H2O (R00036, EC 4.2.1.24). Catalysed by porphobilinogen synthase: hemB (D5E69_15880).
Step 5: Porphobilinogen => Hydroxymethylbilane. 4 Porphobilinogen + H2O <=> Hydroxymethylbilane + 4 Ammonia (R00084, EC 2.5.1.61). Catalysed by hydroxymethylbilane synthase: hemC (D5E69_15890).
Step 6: Hydroxymethylbilane => Uroporphyrinogen III. Hydroxymethylbilane <=> Uroporphyrinogen III + H2O (R03165, EC 4.2.1.75). Catalysed by uroporphyrinogen-III synthase: D5E69_15885.
Step 7: Uroporphyrinogen III => Coproporphyrinogen III. Uroporphyrinogen III <=> Coproporphyrinogen III + 4 CO2 (R03197, EC 4.1.1.37). Catalysed by uroporphyrinogen decarboxylase: hemE (D5E69_08230).
Step 8: Coproporphyrinogen III => Protoporphyrinogen IX. Coproporphyrinogen III + 2 S-Adenosyl-L-methionine <=> Protoporphyrinogen IX + 2 CO2 + 2 L-Methionine + 2 5'-Deoxyadenosine (R06895, EC 1.3.98.3). Catalysed by oxygen-independent coproporphyrinogen III oxidase: D5E69_08090, D5E69_15190.
Step 9: Protoporphyrinogen IX => Protoporphyrin. Protoporphyrinogen IX + 3 Oxygen <=> Protoporphyrin + 3 Hydrogen peroxide (R03222, EC 1.3.3.4). Catalysed by protoporphyrinogen/coproporphyrinogen III oxidase: hemY (D5E69_08240), hemG (D5E69_11165).
Step 10: Protoporphyrin => Heme. Reaction R00310. No gene is listed for this step.

Siroheme biosynthesis, glutamyl-tRNA => siroheme (module M00846, partly present):
Step 1: L-Glutamyl-tRNA(Glu) => (S)-4-Amino-5-oxopentanoate. Reaction R04109. No gene is listed for this step.
Step 2: (S)-4-Amino-5-oxopentanoate => 5-Aminolevulinate. Reaction R02272 (D5E69_07470, hemL), as in step 3 of module M00121.
Step 3: 5-Aminolevulinate => Porphobilinogen. Reaction R00036 (hemB), as in step 4 of module M00121.
Step 4: Porphobilinogen => Hydroxymethylbilane. Reaction R00084 (hemC), as in step 5 of module M00121.
Step 5: Hydroxymethylbilane => Uroporphyrinogen III. Reaction R03165 (D5E69_15885), as in step 6 of module M00121.
Step 6: Uroporphyrinogen III => Precorrin 2. 2 S-Adenosyl-L-methionine + Uroporphyrinogen III <=> 2 S-Adenosyl-L-homocysteine + Precorrin 2 (R03194, EC 2.1.1.107). Catalysed by uroporphyrin-III C-methyltransferase: cobA (D5E69_12020).
Step 7: Precorrin 2 => Sirohydrochlorin. Precorrin 2 + NAD+ <=> Sirohydrochlorin + NADH + H+ (R03947, EC 1.3.1.76). Catalysed by precorrin-2 dehydrogenase: D5E69_12010.
Step 8: Sirohydrochlorin => Siroheme. Siroheme + 2 H+ <=> Fe2+ + Sirohydrochlorin (R02864, EC 4.99.1.4). Catalysed by sirohydrochlorin ferrochelatase: D5E69_12015.

Heme biosynthesis, bacteria, glutamyl-tRNA => coproporphyrin III => heme (module M00926, partly present):
Step 1: L-Glutamyl-tRNA(Glu) => (S)-4-Amino-5-oxopentanoate. Reaction R04109. No gene is listed for this step.
Step 2: (S)-4-Amino-5-oxopentanoate => 5-Aminolevulinate. Reaction R02272 (D5E69_07470, hemL), as in step 3 of module M00121.
Step 3: 5-Aminolevulinate => Porphobilinogen. Reaction R00036 (hemB), as in step 4 of module M00121.
Step 4: Porphobilinogen => Hydroxymethylbilane. Reaction R00084 (hemC), as in step 5 of module M00121.
Step 5: Hydroxymethylbilane => Uroporphyrinogen III. Reaction R03165 (D5E69_15885), as in step 6 of module M00121.
Step 6: Uroporphyrinogen III => Coproporphyrinogen III. Reaction R03197 (hemE), as in step 7 of module M00121.
Step 7: Coproporphyrinogen III => Coproporphyrin III. Coproporphyrinogen III + 3 Oxygen <=> Coproporphyrin III + 3 Hydrogen peroxide (R04178, EC 1.3.3.15). Catalysed by protoporphyrinogen/coproporphyrinogen III oxidase: hemY, hemG.
Step 8: Coproporphyrin III => Fe-coproporphyrin III. Reaction R11329. No gene is listed for this step.
Step 9: Fe-coproporphyrin III => Heme. Fe-coproporphyrin III + 2 Hydrogen peroxide <=> Heme + 2 CO2 + 4 H2O (R11522, EC 1.3.98.5). Catalysed by hydrogen peroxide-dependent heme synthase: D5E69_21270.

Further reactions:
Cob(II)yrinate a,c diamide => Adenosyl cobyrinate a,c diamide. 2 ATP + 2 Cob(II)yrinate a,c diamide + [Reduced NADPH---hemoprotein reductase] <=> 2 Triphosphate + 2 Adenosyl cobyrinate a,c diamide + [Oxidized NADPH---hemoprotein reductase] (R12184, EC 2.5.1.17). Catalysed by cob(I)alamin adenosyltransferase: D5E69_07490.
N1-(5-Phospho-alpha-D-ribosyl)-5,6-dimethylbenzimidazole => alpha-Ribazole. N1-(5-Phospho-alpha-D-ribosyl)-5,6-dimethylbenzimidazole + H2O <=> alpha-Ribazole + Orthophosphate (R04594, EC 3.1.3.73). Catalysed by alpha-ribazole phosphatase: D5E69_05725.
Cob(I)yrinate a,c diamide => Adenosyl cobyrinate a,c diamide. Cob(I)yrinate a,c diamide + ATP <=> Adenosyl cobyrinate a,c diamide + Triphosphate (R05220, EC 2.5.1.17). Catalysed by cob(I)alamin adenosyltransferase: D5E69_07490.
Uroporphyrinogen I => Coproporphyrinogen I. Uroporphyrinogen I <=> Coproporphyrinogen I + 4 CO2 (R04972, EC 4.1.1.37). Catalysed by uroporphyrinogen decarboxylase: hemE.
Fe2+ => Fe3+. Oxygen + 4 Fe2+ + 4 H+ <=> 4 Fe3+ + 2 H2O (R00078, EC 1.16.3.1). Catalysed by bacterioferritin: D5E69_02390.
Heme => Heme O. Heme + H2O + trans,trans-Farnesyl diphosphate <=> Heme O + Diphosphate (R07411, EC 2.5.1.141). Catalysed by heme o synthase: D5E69_09465, D5E69_11290.
Heme O => Heme A. Heme O + H2O + 2 Acceptor <=> Heme A + 2 Reduced acceptor (R07412, EC 1.17.99.9). Catalysed by heme a synthase: D5E69_09460.
Cob(I)alamin => Cobamide coenzyme. ATP + Cob(I)alamin <=> Triphosphate + Cobamide coenzyme (R01492, EC 2.5.1.17). Catalysed by cob(I)alamin adenosyltransferase: D5E69_07490.
Cobinamide => Adenosyl cobinamide. ATP + Cobinamide <=> Triphosphate + Adenosyl cobinamide (R07268, EC 2.5.1.17). Catalysed by cob(I)alamin adenosyltransferase: D5E69_07490.
